# Steroid hormone biosynthesis - Parus major (Great Tit)
KEGG pathway pmaj00140
Organism: Parus major (Great Tit) (Eukaryotes > Animals > Birds > Passeriformes)
The steps and any description are KEGG's general ones. This genome's genes are matched to them by orthology.
Class: Metabolism > Lipid metabolism

Steroid hormones derived from cholesterol are a class of biologically active compounds in vertebrates. The cholesterol side-chain cleavage enzyme CYP11A1 catalyzes conversion of cholesterol, a C27 compound, to the first C21 steroid, pregnenolone, which is converted by a bifunctional enzyme complex to the gestagen hormone, progesterone. Pregnenolone and progesterone are the starting materials for the three groups of steroids: C21 steroids of glucocorticoids and mineralocorticoids, C19 steroids of androgens, and C18 steroids of estrogens. (i) Progesterone is converted by hydroxylations at carbons 21 and 11 to corticosterone, which is further modified by hydroxylation and oxydoreduction at carbon 18 to yield aldosterone, a mineralcorticoid. Cortisol, the main glucocorticoid, is formed from 17alpha-hydroxyprogesterone with 11-deoxycortisol as an intermediate. (ii) Male hormone testosterone is formed from pregnenolone by two pathways, delta5 pathway via dehydroepiandrosterone and delta4 pathway via androstenedione. The enzyme CYP17A1 is responsible for the 17,20 lyase and 17alpha-hydroxylase activities in respective pathways. (iii) Female hormones estrone and estradiol are formed from testosterone and 4-androstene-3,17-dione by oxidative removal of the C19 methyl group and subsequent aromatization of ring A. In addition to these three groups, recent studies show that there is another group, termed neurosteroids, synthesized in the brain rather than the peripheral endocrine gland.

## Steroid hormone biosynthesis, cholesterol => pregnenolone => progesterone (module M00107, complete in this genome)
1) Cholesterol => 20alpha-Hydroxycholesterol. Cholesterol + Oxygen + 2 H+ + 2 Reduced adrenal ferredoxin <=> 20alpha-Hydroxycholesterol + H2O + 2 Oxidized adrenal ferredoxin (R01454, EC 1.14.15.6). Catalysed by cholesterol monooxygenase (side-chain-cleaving): 107209117.
2) 20alpha-Hydroxycholesterol => 20alpha,22beta-Dihydroxycholesterol. 20alpha-Hydroxycholesterol + Oxygen + 2 Reduced adrenal ferredoxin + 2 H+ <=> 20alpha,22beta-Dihydroxycholesterol + H2O + 2 Oxidized adrenal ferredoxin (R04854, EC 1.14.15.6). Catalysed by cholesterol monooxygenase (side-chain-cleaving): 107209117.
3) From the substrate of step 1: Cholesterol => 22(R)-Hydroxycholesterol. Cholesterol + Oxygen + 2 Reduced adrenal ferredoxin + 2 H+ <=> 22(R)-Hydroxycholesterol + H2O + 2 Oxidized adrenal ferredoxin (R02723, EC 1.14.15.6). Catalysed by cholesterol monooxygenase (side-chain-cleaving): 107209117.
4) 22(R)-Hydroxycholesterol => 20alpha,22beta-Dihydroxycholesterol. 22(R)-Hydroxycholesterol + Oxygen + 2 Reduced adrenal ferredoxin + 2 H+ <=> 20alpha,22beta-Dihydroxycholesterol + H2O + 2 Oxidized adrenal ferredoxin (R04855, EC 1.14.15.6). Catalysed by cholesterol monooxygenase (side-chain-cleaving): 107209117.
5) 20alpha,22beta-Dihydroxycholesterol => Pregnenolone. 20alpha,22beta-Dihydroxycholesterol + Oxygen + 2 Reduced adrenal ferredoxin + 2 H+ <=> 4-Methylpentanal + Pregnenolone + 2 H2O + 2 Oxidized adrenal ferredoxin (R03933, EC 1.14.15.6). Catalysed by cholesterol monooxygenase (side-chain-cleaving): 107209117.
6) Pregnenolone <=> Progesterone. Pregnenolone + NAD+ <=> Progesterone + NADH + H+ (R02216, EC 1.1.1.145, 5.3.3.1). Catalysed by 3beta-hydroxy-Delta5-steroid dehydrogenase / steroid Delta-isomerase: 107211459.

## C19/C18-Steroid hormone biosynthesis, pregnenolone => androstenedione => estrone (module M00110, complete in this genome)
1) Pregnenolone => 17alpha-Hydroxypregnenolone. Pregnenolone + [Reduced NADPH---hemoprotein reductase] + Oxygen <=> 17alpha-Hydroxypregnenolone + [Oxidized NADPH---hemoprotein reductase] + H2O (R03783, EC 1.14.14.19). Catalysed by steroid 17alpha-monooxygenase / 17alpha-hydroxyprogesterone deacetylase: 107206790.
2) 17alpha-Hydroxypregnenolone => Dehydroepiandrosterone. 17alpha-Hydroxypregnenolone + [Reduced NADPH---hemoprotein reductase] + Oxygen <=> Dehydroepiandrosterone + Acetate + [Oxidized NADPH---hemoprotein reductase] + H2O (R08517, EC 1.14.14.32). Catalysed by steroid 17alpha-monooxygenase / 17alpha-hydroxyprogesterone deacetylase: 107206790.
3) Dehydroepiandrosterone => Androstenedione. Dehydroepiandrosterone + NAD+ <=> Androstenedione + NADH + H+ (R01837, EC 1.1.1.145, 5.3.3.1). Catalysed by 3beta-hydroxy-Delta5-steroid dehydrogenase / steroid Delta-isomerase: 107211459.
4) Androstenedione => 19-Hydroxyandrost-4-ene-3,17-dione. Androstenedione + [Reduced NADPH---hemoprotein reductase] + Oxygen <=> 19-Hydroxyandrost-4-ene-3,17-dione + [Oxidized NADPH---hemoprotein reductase] + H2O (R01840, EC 1.14.14.14). Catalysed by aromatase: 117244929.
5) 19-Hydroxyandrost-4-ene-3,17-dione => 19-Oxoandrost-4-ene-3,17-dione. 19-Hydroxyandrost-4-ene-3,17-dione + [Reduced NADPH---hemoprotein reductase] + Oxygen <=> 19-Oxoandrost-4-ene-3,17-dione + [Oxidized NADPH---hemoprotein reductase] + 2 H2O (R04759, EC 1.14.14.14). Catalysed by aromatase: 117244929.
6) 19-Oxoandrost-4-ene-3,17-dione => Estrone. 19-Oxoandrost-4-ene-3,17-dione + Oxygen + [Reduced NADPH---hemoprotein reductase] <=> Estrone + Formate + [Oxidized NADPH---hemoprotein reductase] + H2O (R02351, EC 1.14.14.14). Catalysed by aromatase: 117244929.

## C19-Steroid hormone biosynthesis, pregnenolone => testosterone => dihydrotestosterone (module M00976, complete in this genome)
1) Pregnenolone => 17alpha-Hydroxypregnenolone. Reaction R03783 (107206790), as in step 1 of module M00110.
2) 17alpha-Hydroxypregnenolone => Dehydroepiandrosterone. Reaction R08517 (107206790), as in step 2 of module M00110.
3) Dehydroepiandrosterone => Androstenedione. Reaction R01837 (107211459), as in step 3 of module M00110.
4) Androstenedione <=> Testosterone. Testosterone + NAD+ <=> Androstenedione + NADH + H+ (R01836, EC 1.1.1.239). Catalysed by 17beta-estradiol 17-dehydrogenase / 3alpha(17beta)-hydroxysteroid dehydrogenase (NAD+): HSD17B2 (107209789). Alternatively: Testosterone + NADP+ <=> Androstenedione + NADPH + H+ (R01838, EC 1.1.1.64). Catalysed by testosterone 17beta-dehydrogenase (NADP+): HSD17B3 (107215831).
5) Testosterone => Dihydrotestosterone. Dihydrotestosterone + NADP+ <=> Testosterone + NADPH + H+ (R02497, EC 1.3.1.22). Catalysed by 3-oxo-5-alpha-steroid 4-dehydrogenase 1: SRD5A1 (107200161); 3-oxo-5-alpha-steroid 4-dehydrogenase 2: SRD5A2 (107201346); 3-oxo-5-alpha-steroid 4-dehydrogenase 3 / polyprenol reductase: SRD5A3 (107202960).

## C19-Steroid hormone biosynthesis (androgen backdoor pathway), pregnenolone => androsterone => dihydrotestosterone (module M00977, partly present)
1) Pregnenolone => 17alpha-Hydroxypregnenolone. Reaction R03783 (107206790), as in step 1 of module M00110.
2) 17alpha-Hydroxypregnenolone <=> 17alpha-Hydroxyprogesterone. 17alpha-Hydroxypregnenolone + NAD+ <=> 17alpha-Hydroxyprogesterone + NADH + H+ (R03327, EC 1.1.1.145, 5.3.3.1). Catalysed by 3beta-hydroxy-Delta5-steroid dehydrogenase / steroid Delta-isomerase: 107211459.
3) 17alpha-Hydroxyprogesterone => 5alpha-Pregnan-17alpha-ol-3,20-dione. 5alpha-Pregnan-17alpha-ol-3,20-dione + NADP+ <=> 17alpha-Hydroxyprogesterone + NADPH + H+ (R13215, EC 1.3.1.22). Catalysed by 3-oxo-5-alpha-steroid 4-dehydrogenase 1: SRD5A1.
4) 5alpha-Pregnan-17alpha-ol-3,20-dione => 5alpha-Pregnane-3alpha,17alpha-diol-20-one. Reaction R13216 or R13217. No gene is listed for this step.
5) 5alpha-Pregnane-3alpha,17alpha-diol-20-one => Androsterone. 5alpha-Pregnane-3alpha,17alpha-diol-20-one + [Reduced NADPH---hemoprotein reductase] + Oxygen <=> Androsterone + Acetate + [Oxidized NADPH---hemoprotein reductase] + H2O (R13218, EC 1.14.14.32). Catalysed by steroid 17alpha-monooxygenase / 17alpha-hydroxyprogesterone deacetylase: 107206790.
6) Androsterone => Androstan-3alpha,17beta-diol. Androstan-3alpha,17beta-diol + NAD+ <=> Androsterone + NADH + H+ (R13039, EC 1.1.1.-). Catalysed by hydroxysteroid 17beta dehydrogenase 11: 107203227. Alternatively: Androsterone + NADPH + H+ <=> Androstan-3alpha,17beta-diol + NADP+ (R13219, EC 1.1.1.64). Catalysed by testosterone 17beta-dehydrogenase (NADP+): HSD17B3.
7) Androstan-3alpha,17beta-diol => Dihydrotestosterone. Reaction R04330 or R08963. No gene is listed for this step.

## C21-Steroid hormone biosynthesis, progesterone => cortisol/cortisone (module M00109, partly present)
1) Progesterone => 17alpha-Hydroxyprogesterone. Progesterone + [Reduced NADPH---hemoprotein reductase] + Oxygen <=> 17alpha-Hydroxyprogesterone + [Oxidized NADPH---hemoprotein reductase] + H2O (R02211, EC 1.14.14.19). Catalysed by steroid 17alpha-monooxygenase / 17alpha-hydroxyprogesterone deacetylase: 107206790.
2) 17alpha-Hydroxyprogesterone => 11-Deoxycortisol. 17alpha-Hydroxyprogesterone + [Reduced NADPH---hemoprotein reductase] + Oxygen <=> 11-Deoxycortisol + [Oxidized NADPH---hemoprotein reductase] + H2O (R03326, EC 1.14.14.16). Catalysed by steroid 21-monooxygenase: 107213983.
3) 11-Deoxycortisol => Cortisol. Reaction R02843. No gene is listed for this step.
4) Cortisol => Cortisone. Cortisol + NAD+ <=> Cortisone + NADH + H+ (R02834, EC 1.1.1.-). Catalysed by corticosteroid 11-beta-dehydrogenase isozyme 2: HSD11B2 (107209832). Alternatively: Cortisol + NADP+ <=> Cortisone + NADPH + H+ (R02836, EC 1.1.1.146). Catalysed by corticosteroid 11-beta-dehydrogenase isozyme 1: 107214842, 107214843, HSD11B1L (107215575).

## Further reactions
- Progesterone => 11-Deoxycorticosterone. Progesterone + [Reduced NADPH---hemoprotein reductase] + Oxygen <=> 11-Deoxycorticosterone + [Oxidized NADPH---hemoprotein reductase] + H2O (R02213, EC 1.14.14.16). Catalysed by steroid 21-monooxygenase: 107213983.
- Pregnenolone => 21-Hydroxypregnenolone. Pregnenolone + [Reduced NADPH---hemoprotein reductase] + Oxygen <=> 21-Hydroxypregnenolone + [Oxidized NADPH---hemoprotein reductase] + H2O (R03784, EC 1.14.14.16). Catalysed by steroid 21-monooxygenase: 107213983.
- 21-Hydroxypregnenolone => 11-Deoxycorticosterone. 21-Hydroxypregnenolone + NAD+ <=> 11-Deoxycorticosterone + NADH + H+ (R04163, EC 1.1.1.145, 5.3.3.1). Catalysed by 3beta-hydroxy-Delta5-steroid dehydrogenase / steroid Delta-isomerase: 107211459.
- 11-Deoxycorticosterone => 5alpha-Dihydrodeoxycorticosterone. 11-Deoxycorticosterone + NADPH + H+ <=> 5alpha-Dihydrodeoxycorticosterone + NADP+ (R08954, EC 1.3.1.22). Catalysed by 3-oxo-5-alpha-steroid 4-dehydrogenase 1: SRD5A1; 3-oxo-5-alpha-steroid 4-dehydrogenase 2: SRD5A2; 3-oxo-5-alpha-steroid 4-dehydrogenase 3 / polyprenol reductase: SRD5A3.
- Pregnenolone => 3beta-Hydroxypregn-5-en-20-one sulfate. Pregnenolone + Sulfate <=> 3beta-Hydroxypregn-5-en-20-one sulfate + H2O (R08942, EC 3.1.6.2). Catalysed by steryl-sulfatase: STS (107204502).
- Pregnenolone => 7alpha-Hydroxypregnenolone. Pregnenolone + NADPH + H+ + Oxygen <=> 7alpha-Hydroxypregnenolone + NADP+ + H2O (R08943, EC 1.14.14.29). Catalysed by 25/26-hydroxycholesterol 7alpha-hydroxylase: 107200525.
- 17alpha-Hydroxypregnenolone => 17alpha,21-Dihydroxypregnenolone. 17alpha-Hydroxypregnenolone + [Reduced NADPH---hemoprotein reductase] + Oxygen <=> 17alpha,21-Dihydroxypregnenolone + [Oxidized NADPH---hemoprotein reductase] + H2O (R04675, EC 1.14.14.16). Catalysed by steroid 21-monooxygenase: 107213983.
- 17alpha,21-Dihydroxypregnenolone => 11-Deoxycortisol. 11-Deoxycortisol + H+ + NADH <=> 17alpha,21-Dihydroxypregnenolone + NAD+ (R04849, EC 1.1.1.145, 5.3.3.1). Catalysed by 3beta-hydroxy-Delta5-steroid dehydrogenase / steroid Delta-isomerase: 107211459.
- 11beta,17alpha,21-Trihydroxypregnenolone => Cortisol. Cortisol + H+ + NADH <=> 11beta,17alpha,21-Trihydroxypregnenolone + NAD+ (R02840, EC 1.1.1.145, 5.3.3.1). Catalysed by 3beta-hydroxy-Delta5-steroid dehydrogenase / steroid Delta-isomerase: 107211459.
- Cortisol => Dihydrocortisol. Dihydrocortisol + NADP+ <=> Cortisol + NADPH + H+ (R02841, EC 1.3.1.3). Catalysed by 3-oxo-5-beta-steroid 4-dehydrogenase: AKR1D1 (107204921).
- 11beta-Hydroxyandrost-4-ene-3,17-dione => Adrenosterone. 11beta-Hydroxyandrost-4-ene-3,17-dione + NADP+ <=> Adrenosterone + NADPH + H+ (R04758, EC 1.1.1.146). Catalysed by corticosteroid 11-beta-dehydrogenase isozyme 1: 107214842, 107214843, HSD11B1L.
- 11beta-Hydroxyandrost-4-ene-3,17-dione => 11beta,17beta-Dihydroxy-4-androsten-3-one. 11beta,17beta-Dihydroxy-4-androsten-3-one + NAD+ <=> 11beta-Hydroxyandrost-4-ene-3,17-dione + NADH + H+ (R08945, EC 1.1.1.62). Catalysed by 17beta-estradiol 17-dehydrogenase: HSD17B1 (107215156); 17beta-estradiol 17-dehydrogenase / very-long-chain 3-oxoacyl-CoA reductase: HSD17B12 (107206004); 17beta-estradiol 17-dehydrogenase / 3alpha(17beta)-hydroxysteroid dehydrogenase (NAD+): HSD17B2; 17beta-estradiol 17-dehydrogenase / 3beta-hydroxysteroid 3-dehydrogenase: HSD17B7 (107198613).
- 11beta-Hydroxyandrost-4-ene-3,17-dione => 11beta,17beta-Dihydroxy-4-androsten-3-one. 11beta,17beta-Dihydroxy-4-androsten-3-one + NADP+ <=> 11beta-Hydroxyandrost-4-ene-3,17-dione + NADPH + H+ (R08980, EC 1.1.1.62). Catalysed by 17beta-estradiol 17-dehydrogenase: HSD17B1; 17beta-estradiol 17-dehydrogenase / very-long-chain 3-oxoacyl-CoA reductase: HSD17B12; 17beta-estradiol 17-dehydrogenase / 3alpha(17beta)-hydroxysteroid dehydrogenase (NAD+): HSD17B2; 17beta-estradiol 17-dehydrogenase / 3beta-hydroxysteroid 3-dehydrogenase: HSD17B7.
- 21-Deoxycortisol => Cortisol. 21-Deoxycortisol + [Reduced NADPH---hemoprotein reductase] + Oxygen <=> Cortisol + [Oxidized NADPH---hemoprotein reductase] + H2O (R02838, EC 1.14.14.16). Catalysed by steroid 21-monooxygenase: 107213983.
- 21-Deoxycortisol => 11beta-Hydroxyandrost-4-ene-3,17-dione. 21-Deoxycortisol + [Reduced NADPH---hemoprotein reductase] + Oxygen <=> 11beta-Hydroxyandrost-4-ene-3,17-dione + Acetate + [Oxidized NADPH---hemoprotein reductase] + H2O (R13460, EC 1.14.14.32). Catalysed by steroid 17alpha-monooxygenase / 17alpha-hydroxyprogesterone deacetylase: 107206790.
- 17alpha-Hydroxyprogesterone => Androstenedione. 17alpha-Hydroxyprogesterone + [Reduced NADPH---hemoprotein reductase] + Oxygen <=> Androstenedione + Acetate + [Oxidized NADPH---hemoprotein reductase] + H2O (R08518, EC 1.14.14.32). Catalysed by steroid 17alpha-monooxygenase / 17alpha-hydroxyprogesterone deacetylase: 107206790.
- Androstenedione => 5beta-Androstane-3,17-dione. 5beta-Androstane-3,17-dione + NADP+ <=> H+ + NADPH + Androstenedione (R01835, EC 1.3.1.3). Catalysed by 3-oxo-5-beta-steroid 4-dehydrogenase: AKR1D1.
- Etiocholanolone => Etiocholan-3alpha-ol-17-one 3-glucuronide. Etiocholanolone + UDP-glucuronate <=> Etiocholan-3alpha-ol-17-one 3-glucuronide + UDP (R04352, EC 2.4.1.17). Catalysed by glucuronosyltransferase: 107203168, 107207265.
- Androstenedione => 5alpha-Androstane-3,17-dione. 5alpha-Androstane-3,17-dione + NADP+ <=> Androstenedione + NADPH + H+ (R10242, EC 1.3.1.22). Catalysed by 3-oxo-5-alpha-steroid 4-dehydrogenase 1: SRD5A1; 3-oxo-5-alpha-steroid 4-dehydrogenase 2: SRD5A2; 3-oxo-5-alpha-steroid 4-dehydrogenase 3 / polyprenol reductase: SRD5A3.
- Androsterone => Androsterone glucuronide. Androsterone + UDP-glucuronate <=> Androsterone glucuronide + UDP (R02478, EC 2.4.1.17). Catalysed by glucuronosyltransferase: 107203168, 107207265.
- 5alpha-Androstane-3,17-dione => Dihydrotestosterone. 5alpha-Androstane-3,17-dione + NADPH + H+ <=> Dihydrotestosterone + NADP+ (R13220, EC 1.1.1.64). Catalysed by testosterone 17beta-dehydrogenase (NADP+): HSD17B3.
- Cholesterol => Cholesterol sulfate. Cholesterol + Sulfate <=> Cholesterol sulfate + H2O (R08941, EC 3.1.6.2). Catalysed by steryl-sulfatase: STS.
- 20alpha-Hydroxycholesterol => 17alpha,20alpha-Dihydroxycholesterol. 20alpha-Hydroxycholesterol + [Reduced NADPH---hemoprotein reductase] + Oxygen <=> 17alpha,20alpha-Dihydroxycholesterol + [Oxidized NADPH---hemoprotein reductase] + H2O (R04853, EC 1.14.14.19). Catalysed by steroid 17alpha-monooxygenase / 17alpha-hydroxyprogesterone deacetylase: 107206790.
- 17alpha,20alpha-Dihydroxycholesterol => 4-Methylpentanal + 17alpha-Hydroxypregnenolone. 17alpha,20alpha-Dihydroxycholesterol + 2 Oxygen + 4 H+ + 4 Reduced adrenal ferredoxin <=> 17alpha-Hydroxypregnenolone + 4-Methylpentanal + 3 H2O + 4 Oxidized adrenal ferredoxin (R04676, EC 1.14.15.6). Catalysed by cholesterol monooxygenase (side-chain-cleaving): 107209117.
- Progesterone => 5alpha-Pregnane-3,20-dione. 5alpha-Pregnane-3,20-dione + NADP+ <=> Progesterone + NADPH + H+ (R02208, EC 1.3.1.22). Catalysed by 3-oxo-5-alpha-steroid 4-dehydrogenase 1: SRD5A1; 3-oxo-5-alpha-steroid 4-dehydrogenase 2: SRD5A2; 3-oxo-5-alpha-steroid 4-dehydrogenase 3 / polyprenol reductase: SRD5A3.
- Allopregnanolone => 5alpha-Pregnane-3alpha,17alpha-diol-20-one. Allopregnanolone + [Reduced NADPH---hemoprotein reductase] + Oxygen <=> 5alpha-Pregnane-3alpha,17alpha-diol-20-one + [Oxidized NADPH---hemoprotein reductase] + H2O (R13213, EC 1.14.14.19). Catalysed by steroid 17alpha-monooxygenase / 17alpha-hydroxyprogesterone deacetylase: 107206790.
- 5alpha-Pregnane-3,20-dione => 5alpha-Pregnan-17alpha-ol-3,20-dione. 5alpha-Pregnane-3,20-dione + [Reduced NADPH---hemoprotein reductase] + Oxygen <=> 5alpha-Pregnan-17alpha-ol-3,20-dione + [Oxidized NADPH---hemoprotein reductase] + H2O (R13212, EC 1.14.14.19). Catalysed by steroid 17alpha-monooxygenase / 17alpha-hydroxyprogesterone deacetylase: 107206790.
- Progesterone <=> 5beta-Pregnane-3,20-dione. 5beta-Pregnane-3,20-dione + Acceptor <=> Progesterone + Reduced acceptor (R02215, EC 1.3.99.6). Catalysed by 3-oxo-5-beta-steroid 4-dehydrogenase: AKR1D1.
- 11beta-Hydroxyprogesterone => Corticosterone. 11beta-Hydroxyprogesterone + [Reduced NADPH---hemoprotein reductase] + Oxygen <=> Corticosterone + [Oxidized NADPH---hemoprotein reductase] + H2O (R03849, EC 1.14.14.16). Catalysed by steroid 21-monooxygenase: 107213983.
- Corticosterone => 11-Dehydrocorticosterone. Corticosterone + NAD+ <=> 11-Dehydrocorticosterone + NADH + H+ (R03847, EC 1.1.1.-). Catalysed by corticosteroid 11-beta-dehydrogenase isozyme 2: HSD11B2.
- Corticosterone => 11-Dehydrocorticosterone. Corticosterone + NADP+ <=> 11-Dehydrocorticosterone + NADPH + H+ (R03848, EC 1.1.1.146). Catalysed by corticosteroid 11-beta-dehydrogenase isozyme 1: 107214842, 107214843, HSD11B1L.
- 11beta-Hydroxyprogesterone => 21-Deoxycortisol. 21-Deoxycortisol + [Oxidized NADPH---hemoprotein reductase] + H2O <=> 11beta-Hydroxyprogesterone + [Reduced NADPH---hemoprotein reductase] + Oxygen (R04852, EC 1.14.14.19). Catalysed by steroid 17alpha-monooxygenase / 17alpha-hydroxyprogesterone deacetylase: 107206790.
- Progesterone => 5beta-Pregnane-3,20-dione. Progesterone + NADPH + H+ <=> 5beta-Pregnane-3,20-dione + NADP+ (R02219, EC 1.3.1.3). Catalysed by 3-oxo-5-beta-steroid 4-dehydrogenase: AKR1D1.
- Dehydroepiandrosterone sulfate => Dehydroepiandrosterone. Dehydroepiandrosterone sulfate + H2O <=> Dehydroepiandrosterone + Sulfate (R03404, EC 3.1.6.2). Catalysed by steryl-sulfatase: STS.
- Androstenediol => Testosterone. Testosterone + H+ + NADH <=> Androstenediol + NAD+ (R02499, EC 1.1.1.145, 5.3.3.1). Catalysed by 3beta-hydroxy-Delta5-steroid dehydrogenase / steroid Delta-isomerase: 107211459.
- Testosterone => 5beta-Dihydrotestosterone. 5beta-Dihydrotestosterone + NADP+ <=> Testosterone + NADPH + H+ (R02498, EC 1.3.1.3). Catalysed by 3-oxo-5-beta-steroid 4-dehydrogenase: AKR1D1.
- Testosterone => 19-Hydroxytestosterone. Testosterone + [Reduced NADPH---hemoprotein reductase] + Oxygen <=> 19-Hydroxytestosterone + [Oxidized NADPH---hemoprotein reductase] + H2O (R02501, EC 1.14.14.14). Catalysed by aromatase: 117244929.
- 19-Hydroxytestosterone => 19-Oxotestosterone. 19-Hydroxytestosterone + [Reduced NADPH---hemoprotein reductase] + Oxygen <=> 19-Oxotestosterone + [Oxidized NADPH---hemoprotein reductase] + 2 H2O (R04761, EC 1.14.14.14). Catalysed by aromatase: 117244929.
- 19-Oxotestosterone => Estradiol-17beta. 19-Oxotestosterone + Oxygen + [Reduced NADPH---hemoprotein reductase] <=> Estradiol-17beta + Formate + [Oxidized NADPH---hemoprotein reductase] + H2O (R03087, EC 1.14.14.14). Catalysed by aromatase: 117244929.
- Estradiol-17beta <=> Estrone. Estradiol-17beta + NAD+ <=> Estrone + NADH + H+ (R02352, EC 1.1.1.62). Catalysed by 17beta-estradiol 17-dehydrogenase: HSD17B1; 17beta-estradiol 17-dehydrogenase / very-long-chain 3-oxoacyl-CoA reductase: HSD17B12; 17beta-estradiol 17-dehydrogenase / 3alpha(17beta)-hydroxysteroid dehydrogenase (NAD+): HSD17B2; 17beta-estradiol 17-dehydrogenase / 3beta-hydroxysteroid 3-dehydrogenase: HSD17B7.
- 2-Hydroxyestrone => 2-Methoxyestrone. 2-Hydroxyestrone + S-Adenosyl-L-methionine <=> 2-Methoxyestrone + S-Adenosyl-L-homocysteine (R04762, EC 2.1.1.6). Catalysed by catechol O-methyltransferase: 107199811, COMT (107211547), 107212250.
- 2-Methoxyestrone => 2-Methoxyestrone 3-glucuronide. 2-Methoxyestrone + UDP-glucuronate <=> 2-Methoxyestrone 3-glucuronide + UDP (R04353, EC 2.4.1.17). Catalysed by glucuronosyltransferase: 107203168, 107207265.
- Estrone => 16alpha-Hydroxyestrone. Estrone + H+ + Oxygen + NADPH <=> 16alpha-Hydroxyestrone + NADP+ + H2O (R02356, EC 1.14.14.1). Catalysed by cytochrome P450 family 3 subfamily A: 107210919, 107211377.
- Estrone => Estrone glucuronide. Estrone + UDP-glucuronate <=> Estrone glucuronide + UDP (R02358, EC 2.4.1.17). Catalysed by glucuronosyltransferase: 107203168, 107207265.
- Estradiol-17beta <=> Estrone. Estradiol-17beta + NADP+ <=> Estrone + NADPH + H+ (R02353, EC 1.1.1.62). Catalysed by 17beta-estradiol 17-dehydrogenase: HSD17B1; 17beta-estradiol 17-dehydrogenase / very-long-chain 3-oxoacyl-CoA reductase: HSD17B12; 17beta-estradiol 17-dehydrogenase / 3alpha(17beta)-hydroxysteroid dehydrogenase (NAD+): HSD17B2; 17beta-estradiol 17-dehydrogenase / 3beta-hydroxysteroid 3-dehydrogenase: HSD17B7.
- Estradiol-17beta => 2-Hydroxyestradiol. Estradiol-17beta + H+ + Oxygen + NADH <=> 2-Hydroxyestradiol + NAD+ + H2O (R03088, EC 1.14.14.1). Catalysed by cytochrome P450 family 1 subfamily B1: 107202509.
- 2-Hydroxyestradiol => 2-Methoxy-17beta-estradiol. 2-Hydroxyestradiol + S-Adenosyl-L-methionine <=> 2-Methoxy-17beta-estradiol + S-Adenosyl-L-homocysteine (R04764, EC 2.1.1.6). Catalysed by catechol O-methyltransferase: 107199811, COMT, 107212250.
- 2-Methoxy-17beta-estradiol => 2-Methoxy-estradiol-17beta 3-glucuronide. 2-Methoxy-17beta-estradiol + UDP-glucuronate <=> 2-Methoxy-estradiol-17beta 3-glucuronide + UDP (R04354, EC 2.4.1.17). Catalysed by glucuronosyltransferase: 107203168, 107207265.
- Estriol <=> 16alpha-Hydroxyestrone. Estriol + NAD+ <=> 16alpha-Hydroxyestrone + NADH + H+ (R04681, EC 1.1.1.62). Catalysed by 17beta-estradiol 17-dehydrogenase: HSD17B1; 17beta-estradiol 17-dehydrogenase / very-long-chain 3-oxoacyl-CoA reductase: HSD17B12; 17beta-estradiol 17-dehydrogenase / 3alpha(17beta)-hydroxysteroid dehydrogenase (NAD+): HSD17B2; 17beta-estradiol 17-dehydrogenase / 3beta-hydroxysteroid 3-dehydrogenase: HSD17B7.
- Estriol <=> 16alpha-Hydroxyestrone. Estriol + NADP+ <=> 16alpha-Hydroxyestrone + NADPH + H+ (R04682, EC 1.1.1.62). Catalysed by 17beta-estradiol 17-dehydrogenase: HSD17B1; 17beta-estradiol 17-dehydrogenase / very-long-chain 3-oxoacyl-CoA reductase: HSD17B12; 17beta-estradiol 17-dehydrogenase / 3alpha(17beta)-hydroxysteroid dehydrogenase (NAD+): HSD17B2; 17beta-estradiol 17-dehydrogenase / 3beta-hydroxysteroid 3-dehydrogenase: HSD17B7.
- Estriol => 16-Glucuronide-estriol. UDP-glucuronate + Estriol <=> UDP + 16-Glucuronide-estriol (R04683, EC 2.4.1.17). Catalysed by glucuronosyltransferase: 107203168, 107207265.
- Estradiol-17beta => 2-Hydroxyestradiol. Estradiol-17beta + H+ + Oxygen + NADPH <=> 2-Hydroxyestradiol + NADP+ + H2O (R03090, EC 1.14.14.1). Catalysed by cytochrome P450 family 1 subfamily B1: 107202509.
- Estradiol-17beta => Estradiol-17beta 3-glucuronide. Estradiol-17beta + UDP-glucuronate <=> Estradiol-17beta 3-glucuronide + UDP (R03091, EC 2.4.1.17). Catalysed by glucuronosyltransferase: 107203168, 107207265.
- Testosterone => Testosterone glucuronide. Testosterone + UDP-glucuronate <=> Testosterone glucuronide + UDP (R02502, EC 2.4.1.17). Catalysed by glucuronosyltransferase: 107203168, 107207265.
- Dehydroepiandrosterone <=> 16alpha-Hydroxydehydroepiandrosterone. Dehydroepiandrosterone + H+ + Oxygen + NADPH <=> 16alpha-Hydroxydehydroepiandrosterone + NADP+ + H2O (R03408, EC 1.14.14.1). Catalysed by cytochrome P450 family 2 subfamily C: 107207028, 107212622; cytochrome P450 family 2 subfamily D: 107205209; cytochrome P450 family 3 subfamily A: 107210919, 107211377.
- 16alpha-Hydroxydehydroepiandrosterone => 16alpha-Hydroxyandrost-4-ene-3,17-dione. 16alpha-Hydroxyandrost-4-ene-3,17-dione + H+ + NADH <=> 16alpha-Hydroxydehydroepiandrosterone + NAD+ (R04678, EC 1.1.1.145, 5.3.3.1). Catalysed by 3beta-hydroxy-Delta5-steroid dehydrogenase / steroid Delta-isomerase: 107211459.
- Dehydroepiandrosterone => 7alpha-Hydroxydehydroepiandrosterone. Dehydroepiandrosterone + Oxygen + [Reduced NADPH---hemoprotein reductase] <=> 7alpha-Hydroxydehydroepiandrosterone + [Oxidized NADPH---hemoprotein reductase] + H2O (R08961, EC 1.14.14.23). Catalysed by cholesterol 7alpha-monooxygenase: 107214557.
- Aldosterone => 11beta,21-Dihydroxy-3,20-oxo-5beta-pregnan-18-al. 11beta,21-Dihydroxy-3,20-oxo-5beta-pregnan-18-al + NADP+ <=> Aldosterone + NADPH + H+ (R03713, EC 1.3.1.3). Catalysed by 3-oxo-5-beta-steroid 4-dehydrogenase: AKR1D1.
- Cortisone => 17alpha,21-Dihydroxy-5beta-pregnane-3,11,20-trione. 17alpha,21-Dihydroxy-5beta-pregnane-3,11,20-trione + NADP+ <=> Cortisone + NADPH + H+ (R02893, EC 1.3.1.3). Catalysed by 3-oxo-5-beta-steroid 4-dehydrogenase: AKR1D1.
- Tetrahydrocorticosterone => 3alpha,21-Dihydroxy-5beta-pregnane-11,20-dione. Tetrahydrocorticosterone + NADP+ <=> 3alpha,21-Dihydroxy-5beta-pregnane-11,20-dione + NADPH + H+ (R04840, EC 1.1.1.146). Catalysed by corticosteroid 11-beta-dehydrogenase isozyme 1: 107214842, 107214843, HSD11B1L.

## Other genes on the map
- DHRS11 (107213026): dehydrogenase/reductase SDR family member 11 isoform X3 [K22970; EC 1.1.1.62, 1.1.1.270]

## Compounds on the reference map, across all species
Cholesterol; Androstenedione; Progesterone; Estrone; Androsterone; Testosterone; 5alpha-Androstane-3,17-dione; Cortisol; Cortisone; Estradiol-17beta; 18-Hydroxycorticosterone; 17alpha-Hydroxyprogesterone; Dehydroepiandrosterone; Aldosterone; Pregnenolone; Corticosterone; 4-Methylpentanal; Estradiol-17alpha; Estrone 3-sulfate; 11-Deoxycorticosterone; 5alpha-Pregnane-3,20-dione; 5beta-Androstane-3,17-dione; Androstan-3alpha,17beta-diol; Dihydrotestosterone; 6beta-Hydroxy-17beta-estradiol; 20alpha-Hydroxy-4-pregnen-3-one; Androstenediol; Etiocholanolone; 17alpha,20alpha-Dihydroxypregn-4-en-3-one; Dehydroepiandrosterone sulfate; Testololactone; 17alpha-Hydroxypregnenolone; 16alpha-Hydroxydehydroepiandrosterone; 16alpha-Hydroxyandrost-4-ene-3,17-dione; Estriol; 11beta-Hydroxyandrost-4-ene-3,17-dione; Adrenosterone; 19-Hydroxyandrost-4-ene-3,17-dione; 7alpha-Hydroxytestosterone; 5beta-Dihydrotestosterone; 19-Hydroxytestosterone; 19-Oxotestosterone; 7alpha-Hydroxyandrost-4-ene-3,17-dione; 19-Oxoandrost-4-ene-3,17-dione; 2-Hydroxyestrone; 2-Methoxyestrone; 16alpha-Hydroxyestrone; 2-Hydroxyestradiol; 2-Methoxy-17beta-estradiol; 17alpha,21-Dihydroxy-5beta-pregnane-3,11,20-trione; Tetrahydrocortisone; Dihydrocortisol; Urocortisol; 11beta,21-Dihydroxy-3,20-oxo-5beta-pregnan-18-al; 3alpha,11beta,21-Trihydroxy-20-oxo-5beta-pregnan-18-al; 11beta,21-Dihydroxy-5beta-pregnane-3,20-dione; Tetrahydrocorticosterone; 21-Hydroxy-5beta-pregnane-3,11,20-trione; 3alpha,21-Dihydroxy-5beta-pregnane-11,20-dione; 5beta-Pregnane-3,20-dione; Pregnanolone; Cortolone; Cortol; 3alpha,20alpha,21-Trihydroxy-5beta-pregnan-11-one; Pregnanediol; 21-Hydroxypregnenolone; 17alpha,21-Dihydroxypregnenolone; 11-Deoxycortisol; 11beta,17alpha,21-Trihydroxypregnenolone; 11-Dehydrocorticosterone; 21-Deoxycortisol; 11beta-Hydroxyprogesterone; 17alpha,20alpha-Dihydroxycholesterol; 20alpha-Hydroxycholesterol; 20alpha,22beta-Dihydroxycholesterol; 22(R)-Hydroxycholesterol; Estradiol-17beta 3-glucuronide; 16-Glucuronide-estriol; Estradiol-17beta 3-sulfate; 2-Methoxyestrone 3-sulfate; 2-Methoxyestradiol-17beta 3-sulfate; 2-Methoxy-estradiol-17beta 3-glucuronide; 2-Methoxyestrone 3-glucuronide; Estrone glucuronide; Testosterone glucuronide; Androsterone glucuronide; Etiocholan-3alpha-ol-17-one 3-glucuronide; Allopregnanolone; Allotetrahydrodeoxycorticosterone; 7alpha-Hydroxypregnenolone; Aldosterone hemiacetal; 5alpha-Dihydrodeoxycorticosterone; 5alpha-Pregnan-20alpha-ol-3-one; 5alpha-Pregnane-3alpha,20alpha-diol; Cholesterol sulfate; 3beta-Hydroxypregn-5-en-20-one sulfate; 7alpha-Hydroxydehydroepiandrosterone; 11beta,17beta-Dihydroxy-4-androsten-3-one; 5alpha-Pregnan-17alpha-ol-3,20-dione; 5alpha-Pregnane-3alpha,17alpha-diol-20-one

## Modules complete in this genome
- Steroid hormone biosynthesis, cholesterol => pregnenolone => progesterone (M00107)
- C19/C18-Steroid hormone biosynthesis, pregnenolone => androstenedione => estrone (M00110)
- C19-Steroid hormone biosynthesis, pregnenolone => testosterone => dihydrotestosterone (M00976)

## Related pathways
- Steroid biosynthesis
